Pentose phosphate pathway in Listeria aquatica FSL S10 1188
Subsystem of EMBL GEMs Listeria aquatica FSL S10 1188, a genome-scale metabolic model of Listeria aquatica FSL S10 1188. It holds 8 reactions and 7 genes.
The model file names no subsystems; reactions are grouped by the subsystem or pathway that their identifiers have in BiGG, VMH, KEGG or MetaCyc, so a group may be only a fragment of its pathway.

reaction | equation | compartment | EC | gene rule | PMID
Sedoheptulose 1,7-bisphosphate D-glyceraldehyde-3-phosphate-lyase | Sedoheptulose 1,7-bisphosphate <-> Dihydroxyacetone phosphate + D-Erythrose 4-phosphate | cytosol | 4.1.2.13 | WP_036070245.1 | -
Transaldolase | Glyceraldehyde 3-phosphate + Sedoheptulose 7-phosphate <-> D-Erythrose 4-phosphate + D-Fructose 6-phosphate | cytosol | 2.2.1.2 | WP_036073833.1 | -
Glucose 6-phosphate dehydrogenase | D-Glucose 6-phosphate + NADP+ <-> 6-phospho-D-glucono-1,5-lactone + H+ + NADPH | cytosol | 1.1.1.49 | WP_036071883.1 | -
6-phosphogluconolactonase | 6-phospho-D-glucono-1,5-lactone + H2O -> 6-Phospho-D-gluconate + H+ | cytosol | 3.1.1.31 | WP_052008398.1 | -
Phosphogluconate dehydrogenase | 6-Phospho-D-gluconate + NADP+ -> CO2 + NADPH + D-Ribulose 5-phosphate | cytosol | 1.1.1.44 | WP_036073360.1 | -
Ribulose 5-phosphate 3-epimerase | D-Ribulose 5-phosphate <-> D-Xylulose 5-phosphate | cytosol | 5.1.3.1 | WP_036070972.1 | -
Transketolase | Alpha-D-Ribose 5-phosphate + D-Xylulose 5-phosphate <-> Glyceraldehyde 3-phosphate + Sedoheptulose 7-phosphate | cytosol | 2.2.1.1 | - | -
Ribose-5-phosphate isomerase | Alpha-D-Ribose 5-phosphate <-> D-Ribulose 5-phosphate | cytosol | 5.3.1.6 | WP_036072776.1 | -